# Cytoskeleton organisation > microfilament network > actin-membrane compartment interaction > NET-type actin-membrane nexus protein families > actin-binding protein (NET3)

Organism: Cenchrus purpureus
Source: MapMan bin assignment (PLAZA 5.0)

Genes assigned to this bin (3):
- GWHGAORA005885
- GWHGAORA006011
- GWHGAORA049877

Identifier: 20.2.5.1.3
Parent bin: Cytoskeleton organisation > microfilament network > actin-membrane compartment interaction > NET-type actin-membrane nexus protein families
